L-proline biosynthesis in Neoasaia chiangmaiensis

Class: Amino-acid biosynthesis. Proteins placed by automatic annotation (unreviewed entries).

Sub-pathway: L-glutamate 5-semialdehyde from L-glutamate
Step 1 of 2: glutamate 5-kinase (EC 2.7.2.11). Genes: proB (A0U93_01345, A0A1U9KLZ2)
  L-glutamate + ATP = L-glutamyl 5-phosphate + ADP [RHEA:14877]
Step 2 of 2: glutamate-5-semialdehyde dehydrogenase (EC 1.2.1.41). Genes: proA (A0U93_09285, A0A1U9KQN4)
  L-glutamate 5-semialdehyde + phosphate + NADP(+) = L-glutamyl 5-phosphate + NADPH + H(+) [RHEA:19541]

Sub-pathway: L-proline from L-glutamate 5-semialdehyde
Step 1 of 1: pyrroline-5-carboxylate reductase (EC 1.5.1.2). Genes: proC (A0U93_09205, A0A1U9KQU1)
  L-proline + NADP(+) = (S)-1-pyrroline-5-carboxylate + NADPH + 2 H(+) [RHEA:14109]
  L-proline + NAD(+) = (S)-1-pyrroline-5-carboxylate + NADH + 2 H(+) [RHEA:14105]
